Vegetative structure development

Organism: Gossypium raimondii
Source: Plant Reactome R-GRA-9031670; GO: developmental vegetative growth (GO:0080186)

Inferred computationally, by protein orthology, from the curated rice pathway; names of forms and residue numbers follow that pathway's proteins.

Parent pathway: Growth and developmental processes
Sub-pathways:
- Regulation of leaf development
- Root structure development

Members (sub-pathways included) (79): B456_002G158300, LOC105761173, LOC105763070, LOC105763147, LOC105763339, LOC105763914, LOC105766652, LOC105767356, LOC105767553, LOC105767945, LOC105768504, LOC105768990, LOC105769477, LOC105770327, LOC105770472, LOC105771187, LOC105771597, LOC105773102, LOC105773715, LOC105774114, LOC105774332, LOC105776413, LOC105776519, LOC105776620, LOC105776632, LOC105777333, LOC105777433, LOC105778474, LOC105778739, LOC105779492, LOC105780471, LOC105780908, LOC105780990, LOC105782488, LOC105782744, LOC105783375, LOC105784336, LOC105784364, LOC105785047, LOC105785356, LOC105785861, LOC105787513, LOC105787985, LOC105788203, LOC105788305, LOC105788924, LOC105789056, LOC105790443, LOC105790445, LOC105790451, LOC105790782, LOC105790919, LOC105791422, LOC105792156, LOC105792940, LOC105793954, LOC105793963, LOC105795267, LOC105795828, LOC105796323, LOC105796344, LOC105796694, LOC105796835, LOC105799424, LOC105800249, LOC105800427, LOC105800579, LOC105800656, LOC105801905, LOC105801943, LOC105802211, LOC105802809, LOC105803025, LOC105803049, LOC105803161, LOC105803362, LOC105803777, LOC105803883, LOC105804640